Organism: Pseudomonas mosselii. Proteins placed by automatic annotation (unreviewed entries).

Sub-pathway: pyridoxine 5'-phosphate from D-erythrose 4-phosphate
Step 2 of 5: 4-phosphoerythronate dehydrogenase (EC 1.1.1.290). Genes: pdxB (FEM01_18525, A0A5R8YV86)
  4-phospho-D-erythronate + NAD(+) = (R)-3-hydroxy-2-oxo-4-phosphooxybutanoate + NADH + H(+) [RHEA:18829]
Step 3 of 5: phosphoserine transaminase (EC 2.6.1.52). Genes: serC (FEM01_11355, A0A5R8Z5U0)
  O-phospho-L-serine + 2-oxoglutarate = 3-phosphooxypyruvate + L-glutamate [RHEA:14329]
  4-(phosphooxy)-L-threonine + 2-oxoglutarate = (R)-3-hydroxy-2-oxo-4-phosphooxybutanoate + L-glutamate [RHEA:16573]
Step 4 of 5: 4-hydroxythreonine-4-phosphate dehydrogenase (EC 1.1.1.262). Genes: pdxA (FEM01_15415, A0A5R8YX92)
  4-(phosphooxy)-L-threonine + NAD(+) = 3-amino-2-oxopropyl phosphate + CO2 + NADH [RHEA:32275]
Step 5 of 5: pyridoxine 5'-phosphate synthase (EC 2.6.99.2). Genes: pdxJ (FEM01_19385, A0A5R8YQR4)
  3-amino-2-oxopropyl phosphate + 1-deoxy-D-xylulose 5-phosphate = pyridoxine 5'-phosphate + phosphate + 2 H2O + H(+) [RHEA:15265]

Pathway: pyridoxine 5'-phosphate biosynthesis (cofactor biosynthesis) in Pseudomonas mosselii.
